TEX11
Organism: Homo sapiens
Evidence: text mining, prediction, high-throughput screens or automatic expansion of pathway diagrams; not curated as such by hand
Identifier: Q8IYF3
Protein name: Testis-expressed protein 11

Text-mined or predicted regulation:
- ESR1 (Estrogen receptor) induces transcription of TEX11 [ExTRI; PMID 22383461]
- ESR2 (Estrogen receptor beta) induces transcription of TEX11 [ExTRI; PMID 22383461]
- Transcription factors without a cited paper, each regulates transcription of TEX11: CEBPA, CTCF, FOXA1, GATA3, STAT1, TFAP2C [PAZAR, DoRothEA confidence D]